FAD biosynthesis in Sphaerotilus natans subsp. natans DSM 6575

Class: Cofactor biosynthesis. Proteins placed by automatic annotation (unreviewed entries).

Sub-pathway: FAD from FMN
Step 1 of 1: FAD synthase (EC 2.7.7.2); riboflavin kinase (EC 2.7.1.26). Genes: X805_13310 (A0A059KPT5)
  FMN + ATP + H(+) = FAD + diphosphate [RHEA:17237]
  riboflavin + ATP = FMN + ADP + H(+) [RHEA:14357]
